A KEGG organism pathway
Organism: Lonchura striata (white-rumped munia) (Eukaryotes > Animals > Birds > Passeriformes)
Genes are placed on KEGG's reference pathway by orthology. The organism may not use every step.

Reactions:
- Morphine (BAN) => Morphine-3-glucuronide. Morphine + UDP-glucuronate <=> Morphine-3-glucuronide + UDP (R08262, EC 2.4.1.17). Catalysed by glucuronosyltransferase: 110471710, 110475456.
- Morphine (BAN) => Morphine-6-glucuronide. Morphine + UDP-glucuronate <=> Morphine-6-glucuronide + UDP (R08263, EC 2.4.1.17). Catalysed by glucuronosyltransferase: 110471710, 110475456.
- Codeine (USP) => Codeine-6-glucuronide. UDP-glucuronate + Codeine <=> UDP + Codeine-6-glucuronide (R08261, EC 2.4.1.17). Catalysed by glucuronosyltransferase: 110471710, 110475456.
- Tamoxifen (INN) => Tamoxifen N-oxide. Tamoxifen + Oxygen + NADPH + H+ <=> Tamoxifen N-oxide + NADP+ + H2O (R08266, EC 1.14.13.8). Catalysed by dimethylaniline monooxygenase (N-oxide forming) / hypotaurine monooxygenase: 110478977, 110478978, 110478982, FMO1 (110479013).
- Aldophosphamide => 4-Glutathionyl cyclophosphamide. Aldophosphamide + Glutathione <=> 4-Glutathionyl cyclophosphamide + H2O (R08280, EC 2.5.1.18). Catalysed by glutathione S-transferase: 110469179, GSTM4 (110469194), MGST1 (110472962), 110473579, MGST3 (110478929), 110481288, 110481290, 110482139, 110482153, 110482162, 110482210; prostaglandin-H2 D-isomerase / glutathione transferase: HPGDS (110481595); glutathione S-transferase kappa 1: GSTK1 (110480866).
- Aldophosphamide => Alcophosphamide. Aldophosphamide + NADH + H+ <=> Alcophosphamide + NAD+ (R08281, EC 1.1.1.1). Catalysed by S-(hydroxymethyl)glutathione dehydrogenase / alcohol dehydrogenase: 110481579; alcohol dehydrogenase 1/7: 110481578, 110481580.
- Aldophosphamide => Carboxyphosphamide. Aldophosphamide + NAD+ + H2O <=> Carboxyphosphamide + NADH + H+ (R08282, EC 1.2.1.5). Catalysed by aldehyde dehydrogenase (NAD(P)+): 110485004.
- Aldophosphamide => Carboxyphosphamide. Aldophosphamide + NADP+ + H2O <=> Carboxyphosphamide + NADPH + H+ (R08283, EC 1.2.1.5). Catalysed by aldehyde dehydrogenase (NAD(P)+): 110485004.
- 2-Phenyl-1,3-propanediol monocarbamate => 3-Carbamoyl-2-phenylpropionaldehyde. 2-Phenyl-1,3-propanediol monocarbamate + NAD+ <=> 3-Carbamoyl-2-phenylpropionaldehyde + NADH + H+ (R08306, EC 1.1.1.1). Catalysed by S-(hydroxymethyl)glutathione dehydrogenase / alcohol dehydrogenase: 110481579; alcohol dehydrogenase 1/7: 110481578, 110481580.
- 3-Carbamoyl-2-phenylpropionaldehyde => 3-Carbamoyl-2-phenylpropionic acid. 3-Carbamoyl-2-phenylpropionaldehyde + NAD+ + H2O <=> 3-Carbamoyl-2-phenylpropionic acid + NADH + H+ (R08307, EC 1.2.1.5). Catalysed by aldehyde dehydrogenase (NAD(P)+): 110485004.
- 4-Hydroxy-5-phenyltetrahydro-1,3-oxazin-2-one => 5-Phenyl-1,3-oxazinane-2,4-dione. 4-Hydroxy-5-phenyltetrahydro-1,3-oxazin-2-one + NAD+ <=> 5-Phenyl-1,3-oxazinane-2,4-dione + NADH + H+ (R08310, EC 1.1.1.1). Catalysed by S-(hydroxymethyl)glutathione dehydrogenase / alcohol dehydrogenase: 110481579; alcohol dehydrogenase 1/7: 110481578, 110481580.
- Didemethylcitalopram => Citalopram aldehyde. Didemethylcitalopram + H2O + Oxygen <=> Citalopram aldehyde + Ammonia + Hydrogen peroxide (R08348, EC 1.4.3.4). Catalysed by monoamine oxidase: 110474872, MAOB (110474874).
- Citalopram aldehyde => Citalopram propionic acid. Citalopram aldehyde + H2O + Oxygen <=> Citalopram propionic acid + Hydrogen peroxide (R08349, EC 1.2.3.1). Catalysed by aldehyde oxidase: AOX1 (110484579).
- Demethylcitalopram => Citalopram aldehyde. Demethylcitalopram + Oxygen + H2O <=> Citalopram aldehyde + Methylamine + Hydrogen peroxide (R08347, EC 1.4.3.4). Catalysed by monoamine oxidase: 110474872, MAOB.
- Citalopram (USP/INN) => Citalopram aldehyde. Citalopram + Oxygen + H2O <=> Citalopram aldehyde + Dimethylamine + Hydrogen peroxide (R08346, EC 1.4.3.4). Catalysed by monoamine oxidase: 110474872, MAOB.

Compounds on the reference map, across all species:
Acrolein; Morphine; Hydroxytamoxifen; Codeine; Chloroacetaldehyde; Carbamazepine; Ifosfamide; Lidocaine; Tamoxifen; Methadone; Valproic acid; Oxcarbazepine; 10-Hydroxycarbazepine; Dihydroxycarbazepine; Carbamazepine-10,11-epoxide; Felbamate; Citalopram; 4-Hydroxycyclophosphamide; 4-Ketocyclophosphamide; Aldophosphamide; Carboxyphosphamide; Phosphoramide mustard; Cyclophosphamide; Levomethadyl acetate; 2,6-Dimethylaniline; 4-Glutathionyl cyclophosphamide; Normorphine; alpha-Hydroxytamoxifen; Tamoxifen N-oxide; N-Desmethyltamoxifen; Endoxifen; N,N-Didesmethyltamoxifen; alpha-Hydroxy-N-desmethyltamoxifen; Dechloroethylcyclophosphamide; Alcophosphamide; Nornitrogen mustard; 4-Hydroxyifosfamide; 4-Ketoifosfamide; 2-Dechloroethylifosfamide; Aldoifosfamide; Carboxyifosfamide; Alcoifosfamide; Isophosphoramide mustard; 3-Hydroxylidocaine; Monoethylglycinexylidide; Glycinexylidide; 4-Hydroxy-2,6-dimethylaniline; 2-Amino-3-methylbenzoate; 3-Hydroxymonoethylglycinexylidide; Norcodeine; Codeine-6-glucuronide; Morphine-6-glucuronide; 2-Hydroxyfelbamate; p-Hydroxyfelbamate; 2-Phenyl-1,3-propanediol monocarbamate; 3-Carbamoyl-2-phenylpropionaldehyde; 3-Carbamoyl-2-phenylpropionic acid; Atropaldehyde; 4-Hydroxy-5-phenyltetrahydro-1,3-oxazin-2-one; 5-Phenyl-1,3-oxazinane-2,4-dione; 2-Hydroxycarbamazepine; 3-Hydroxycarbamazepine; 2,3-Dihydroxycarbamazepine; 2-Hydroxyiminostilbene; 2H-Dibenz[b,f]azepin-2-one; Carbamazepine-o-quinone; Citalopram N-oxide; Demethylcitalopram; Didemethylcitalopram; Citalopram propionic acid; Citalopram aldehyde; Morphine-3-glucuronide; 2-n-Propyl-4-pentenoic acid; 4-Hydroxyvalproic acid; 5-Hydroxyvalproic acid; 3-Hydroxyvalproic acid; 3-Oxovalproic acid; 2-n-Propyl-2-pentenoic acid; 2-n-Propyl-3-pentenoic acid; 2-n-Propyl-4-oxopentanoic acid; 2-Propyl-2,4-pentadienoic acid; 2-Propylsuccinic acid; 2-Propylglutaric acid; 2-Ethylidene-1,5-dimethyl-3,3-diphenylpyrrolidine; 2-Ethyl-5-methyl-3,3-diphenyl-1-pyrroline; L-alpha-Acetyl-N-normethadol; L-alpha-Acetyl-N,N-dinormethadol

Name of this pathway: Drug metabolism - cytochrome P450 - Lonchura striata (white-rumped munia)
KEGG pathway lsr00982
Class: Metabolism > Xenobiotics biodegradation and metabolism
